# Solute transport > channels > GLR ligand-gated cation channel

Organism: Arabidopsis thaliana
Source: MapMan bin assignment (Mercator4 X4, Ensembl Plants 39)

Genes assigned to this bin (20):
GLR2.7, GLR2.4, GLR1.1, GLR1.4, GLR2.9, GLR1.3, GLR5, GLR2.2, GLR2.5, GLR2.3, GLR3.6, GLR3.4, GLR3.5, GLR3.3, GLR2.6, GLR2, GLR2.1, ATGLR1.2, GLUR2, GLR2.8

Identifier: 24.3.9
Parent bin: Solute transport > channels
